# BNAA07G21220D targets

Organism: Brassica napus
Source: PlantRegMap
Method: promoter motif matches that lie in conserved elements or pass the FunTFBS conservation filter

Targets with a functional binding site (FunTFBS) (215):
BNAA01G10340D, BnaA01g12730D, BnaA01g20520D, BnaA01g20530D, BnaA01g32230D, BnaA01g35010D, BnaA02g02040D, BnaA02g02050D, BnaA02g04580D, BnaA02g10610D, BnaA02g14400D, BnaA02g18640D, BnaA02g19750D, BnaA02g32160D, BNAA03G01950D, BnaA03g03140D, BnaA03g06600D, BnaA03g10460D, BnaA03g10480D, BnaA03g16980D, BnaA03g19740D, BnaA03g20710D, BnaA03g22490D, BnaA03g37380D, BnaA03g38910D,
BnaA03g51190D, BNAA03G51980D, BnaA04g04280D, BnaA04g05140D, BnaA04g05740D, BnaA04g09690D, BnaA04g18250D, BnaA04g18300D, BnaA04g19010D, BnaA04g22550D, BnaA04g26090D, BnaA04g27420D, BnaA04g29690D, BnaA05g05500D, BnaA05g09980D, BnaA05g17160D, BnaA05g19160D, BnaA05g29030D, BnaA05g29340D, BnaA06g05350D, BnaA06g09230D, BnaA06g10510D, BnaA06g10850D, BnaA06g12800D, BnaA06g22310D,
BnaA06g26840D, BnaA06g26850D, BnaA06g29020D, BnaA06g29030D, BnaA06g34850D, BnaA06g39330D, BnaA06g39830D, BnaA07g02270D, BnaA07g07220D, BnaA07g35650D, BnaA08g12180D, BnaA08g22190D, BnaA08g23190D, BnaA08g23200D, BnaA09g09680D, BnaA09g09690D, BnaA09g17090D, BnaA09g19960D, BnaA09g25940D, BnaA09g29080D, BnaA09g34980D, BnaA09g39320D, BnaA09g41650D, BnaA09g45780D, BnaA09g47530D,
BnaA09g48180D, BnaA09g48380D, BnaA09g48390D, BNAA09G48690D, BnaA09g50230D, BnaA09g50240D, BnaA09g53830D, BnaA09g54780D, BnaA09g55580D, BnaA09g56360D, BnaA09g56580D, BNAA10G00140D, BnaA10g03850D, BnaA10g12560D, BnaA10g15290D, BnaA10g17630D, BnaA10g24410D, BnaAnng10170D, BnaAnng20640D, BnaAnng29160D, BnaAnng34160D, BnaC01g02510D, BnaC01g07230D, BnaC01g09010D, BnaC01g13170D,
BnaC01g14460D, BnaC01g15470D, BnaC01g16430D, BnaC01g19120D, BnaC01g19130D, BNAC01G21240D, BnaC01g25820D, BnaC01g27360D, BnaC01g33040D, BnaC01g39280D, BnaC01g42890D, BnaC02g09220D, BnaC02g12710D, BnaC02g22250D, BnaC02g23120D, BnaC02g23140D, BnaC02g23950D, BnaC02g35090D, BnaC02g40350D, BnaC02g40360D, BnaC02g40840D, BnaC02g43070D, BnaC02g44510D, BnaC03g04380D, BnaC03g10080D,
BnaC03g10630D, BnaC03g11930D, BnaC03g13330D, BnaC03g36290D, BnaC03g36300D, BnaC03g46350D, BnaC03g48230D, BnaC03g49460D, BnaC03g51430D, BnaC03g52090D, BNAC03G66540D, BnaC03g72180D, BnaC04g06430D, BnaC04g12100D, BnaC04g19900D, BnaC04g21130D, BnaC04g27980D, BnaC04g28840D, BnaC04g43300D, BnaC04g45790D, BnaC05g02810D, BnaC05g03810D, BnaC05g10640D, BnaC05g12350D, BnaC05g14870D,
BnaC05g17130D, BnaC05g17140D, BnaC05g24660D, BNAC05G31360D, BnaC05g32550D, BnaC05g50100D, BnaC06g00050D, BnaC06g19160D, BnaC06g19770D, BnaC06g33580D, BnaC06g33590D, BnaC06g40130D, BnaC07g01410D, BnaC07g02180D, BnaC07g08820D, BnaC07g18150D, BnaC07g22460D, BnaC07g31410D, BnaC07g31630D, BnaC07g38330D, BnaC08g17300D, BnaC08g17310D, BnaC08g23850D, BnaC08g25440D, BnaC08g29850D,
BnaC08g31470D, BnaC08g38420D, BnaC08g38520D, BnaC08g42630D, BnaC08g42640D, BnaC09g05390D, BnaC09g05400D, BnaC09g05700D, BnaC09g06320D, BnaC09g07030D, BnaC09g10880D, BnaC09g22010D, BnaC09g27840D, BnaC09g27850D, BnaC09g29060D, BnaC09g33290D, BnaC09g34260D, BnaC09g34880D, BnaC09g34890D, BnaC09g42900D, BnaC09g42910D, BnaC09g43420D, BnaC09g43430D, BnaC09g46630D, BnaC09g46640D,
BnaC09g49010D, BnaC09g50110D, BnaC09g50120D, BnaCnng00700D, BnaCnng14000D, BnaCnng19060D, BnaCnng19540D, BnaCnng24190D, BnaCnng24330D, BnaCnng41960D, BnaCnng48290D, BnaCnng48300D, BnaCnng49490D, BnaCnng59970D, BnaCnng72700D

Transcription factor gene: BnaA07g21220D
Product: uncharacterized BNAA07G21220D
